TRNA-queuosine biosynthesis in Parolsenella catena

Class: tRNA modification. Proteins placed by automatic annotation (unreviewed entries).

Member: tRNA-guanosine(34) preQ1 transglycosylase (EC 2.4.2.29). Genes: tgt (Pcatena_11300, A0A3G9JZ10)
  7-aminomethyl-7-carbaguanine + guanosine(34) in tRNA = 7-aminomethyl-7-carbaguanosine(34) in tRNA + guanine [RHEA:24104]
Member: S-adenosylmethionine:tRNA ribosyltransferase-isomerase (EC 2.4.99.17). Genes: queA (Pcatena_11320, A0A3G9KAX2)
  7-aminomethyl-7-carbaguanosine(34) in tRNA + S-adenosyl-L-methionine = epoxyqueuosine(34) in tRNA + adenine + L-methionine + 2 H(+) [RHEA:32155]
Member: epoxyqueuosine reductase (EC 1.17.99.6). Genes: Pcatena_11340 (A0A3G9JYG9)
  epoxyqueuosine(34) in tRNA + AH2 = queuosine(34) in tRNA + A + H2O [RHEA:32159]
